Organism: Keratinibaculum paraultunense KD-1, genome GCF_016767175.1 (Tissierellia); 8 of 27 orthologous groups of one pathway present.

- GspE, Type II secretion system/type IV pilus assembly ATPase GspE/PulE/PilB (COG2804): JL105_RS04610 (WP_132026069.1, 560 aa)
- GspF, Type II secretion system/type IV pilus membrane platform protein GspF/PulF/PilC (COG1459): JL105_RS04620 (WP_132026073.1, 400 aa)
- GspL, Type II secretion system/type IV pilus alignment protein GspL/PulL/PilM (COG4972): JL105_RS04650 (WP_132026086.1, 355 aa)
- GspM, Type II secretion system/type IV pilus alignment protein GspM/PulM/PilN (COG3166): JL105_RS04655 (WP_132026088.1, 205 aa)
- GspO, Type II secretion system/type IV prepilin peptidase GspO/PulO/PilD (COG1989): JL105_RS04630 (WP_132026077.1, 257 aa)
- GspO, Type II secretion system/type IV prepilin peptidase GspO/PulO/PilD (COG2165): JL105_RS04625 (WP_132026075.1, 149 aa), JL105_RS04635 (WP_132026079.1, 475 aa), JL105_RS04670 (WP_132026094.1, 146 aa), JL105_RS04680 (WP_132026098.1, 199 aa)
- PilT, Type IV pilus retraction ATPase PilT/PilU (COG2805): JL105_RS04615 (WP_132026071.1, 350 aa)
- PilX, Type IV pilus assembly protein PilX (COG4726): JL105_RS04645 (WP_132026083.1, 529 aa)
Not found in this genome: EpsS (COG6003), FimT (COG4970), GspC (COG3031), GspD (COG1450), GspN (COG6001), GspS (COG6002), ComE (COG4796), PulJ (COG4795), PilO (COG3167), FimV (COG3170), PilA (COG4969), PilE (COG4968), PilF (COG3063), PilJ (COG6004), PilV (COG4967), PilW (COG4966), PilY1 (COG3419), PilX2 (COG6006), PilY2 (COG6005)

Pathway or system: Type II secretion/Type IV pili.
